Organism: Streptococcus thermophilus JIM 8232, genome GCF_000253395.1 (Bacilli); 4 of 10 orthologous groups of one pathway present.

- AcoB, Pyruvate/2-oxoglutarate/acetoin dehydrogenase complex, dehydrogenase (E1) component, beta subunit (COG0022; EC 1.2.4.1): STH8232_RS05390 (WP_002950819.1, 332 aa)
- AceF, Pyruvate/2-oxoglutarate dehydrogenase complex, dihydrolipoamide acyltransferase (E2) component (COG0508; EC 2.3.1.12): STH8232_RS05380 (WP_011227227.1, 584 aa), STH8232_RS05385 (WP_014621593.1, 462 aa)
- AcoA, TPP-dependent pyruvate or acetoin dehydrogenase subunit alpha (COG1071; EC 1.2.4.1): STH8232_RS05395 (WP_002948709.1, 323 aa)
- PflD, Pyruvate-formate lyase (COG1882; EC 2.3.1.54): STH8232_RS08225 (WP_011226473.1, 769 aa)
Not found in this genome: PorA (COG0674), PorB (COG1013), PorG (COG1014), PorD (COG1144), AceE (COG2609), PDC1 (COG3961)

Pathway or system: Pyruvate oxidation.
